Organism: Micromonospora globispora. Proteins placed by automatic annotation (unreviewed entries).

Sub-pathway: L-threonine from L-aspartate
Step 1 of 5: aspartate kinase (EC 2.7.2.4). Genes: DLJ46_24140 (A0A317JVI3)
  L-aspartate + ATP = 4-phospho-L-aspartate + ADP [RHEA:23776]
Step 2 of 5: aspartate-semialdehyde dehydrogenase (EC 1.2.1.11). Genes: asd (DLJ46_24145, A0A317JWP7), asd (DLJ46_11450, A0A317K646)
  L-aspartate 4-semialdehyde + phosphate + NADP(+) = 4-phospho-L-aspartate + NADPH + H(+) [RHEA:24284]
Step 3 of 5: homoserine dehydrogenase (EC 1.1.1.3). Genes: DLJ46_00795 (A0A317KKS3)
  L-homoserine + NAD(+) = L-aspartate 4-semialdehyde + NADH + H(+) [RHEA:15757]
  L-homoserine + NADP(+) = L-aspartate 4-semialdehyde + NADPH + H(+) [RHEA:15761]
Step 4 of 5: homoserine kinase (EC 2.7.1.39). Genes: thrB (DLJ46_31870, A0A317JRD0)
  L-homoserine + ATP = O-phospho-L-homoserine + ADP + H(+) [RHEA:13985]
Step 5 of 5: threonine synthase (EC 4.2.3.1). Genes: DLJ46_00800 (A0A317KIN9)
  O-phospho-L-homoserine + H2O = L-threonine + phosphate [RHEA:10840]

Pathway: L-threonine biosynthesis (amino-acid biosynthesis) in Micromonospora globispora.
